Pathway: Glycosphingolipid biosynthesis - globo and isoglobo series - Camelina sativa (false flax)
KEGG pathway csat00603
Organism: Camelina sativa (false flax) (Eukaryotes > Plants > Eudicots > Mustard family)
Derived from the reference map by orthology, which does not show that the pathway is active here.
Class: Metabolism > Glycan biosynthesis and metabolism

## Reactions
- Lactosylceramide => Globotriaosylceramide. UDP-D-galactose + Lactosylceramide <=> UDP + Globotriaosylceramide (R05960, EC 2.4.1.228). Catalysed by lactosylceramide 4-alpha-galactosyltransferase: 104725095, 104734178, 104745062, 104771514, 104785659, 104788923, 104792610, 109128472.
- Globotriaosylceramide => Lactosylceramide. H2O + Globotriaosylceramide <=> D-Galactose + Lactosylceramide (R05961, EC 3.2.1.22). Catalysed by alpha-galactosidase: 104769047.
- Globoside => Globotriaosylceramide. H2O + Globoside <=> N-Acetyl-D-galactosamine + Globotriaosylceramide (R05963, EC 3.2.1.52). Catalysed by hexosaminidase: 104701157, 104712156, 104750348, 104754710, 104763419, 104773188, 104781406, 104791815.
- Globoside => IV4-alpha-Gal-Gb4Cer. UDP-D-galactose + Globoside <=> UDP + IV4-alpha-Gal-Gb4Cer (R11376, EC 2.4.1.228). Catalysed by lactosylceramide 4-alpha-galactosyltransferase: 104725095, 104734178, 104745062, 104771514, 104785659, 104788923, 104792610, 109128472.
- NORint => NOR2 antigen. UDP-D-galactose + NORint <=> UDP + NOR2 antigen (R11377, EC 2.4.1.228). Catalysed by lactosylceramide 4-alpha-galactosyltransferase: 104725095, 104734178, 104745062, 104771514, 104785659, 104788923, 104792610, 109128472.
